Pentose phosphate pathway in Maribellus comscasis WC007

Genome GCF_009762775.1 (Bacteroidota); 8 of 8 orthologous groups present.

- Zwf, Glucose-6-phosphate dehydrogenase (COG0364; EC 1.1.1.49): GM418_RS01800 (WP_158862565.1, 500 aa)
  D-glucose 6-phosphate + NADP(+) = 6-phospho-D-glucono-1,5-lactone + NADPH + H(+)
- Pgl, 6-phosphogluconolactonase (COG0363; EC 3.1.1.31): GM418_RS01795 (WP_158862563.1, 243 aa), GM418_RS09175 (WP_158865336.1, 260 aa), GM418_RS09180 (WP_217447744.1, 774 aa), GM418_RS18190 (WP_158868671.1, 252 aa), GM418_RS21305 (WP_158869246.1, 268 aa)
  6-phospho-D-glucono-1,5-lactone + H2O = 6-phospho-D-gluconate + H(+)
- Gnd, 6-phosphogluconate dehydrogenase (COG0362; EC 1.1.1.44): GM418_RS31330 (WP_158872349.1, 484 aa)
  6-phospho-D-gluconate + NADP(+) = D-ribulose 5-phosphate + CO2 + NADPH
- Rpe, Ribulose-5-phosphate 3-epimerase (COG0036; EC 5.1.3.1): GM418_RS22735 (WP_158869504.1, 216 aa)
  D-ribulose 5-phosphate = D-xylulose 5-phosphate
- RpiA, Ribose 5-phosphate isomerase A (COG0120; EC 5.3.1.6): GM418_RS18785 (WP_158868784.1, 224 aa)
  aldehydo-D-ribose 5-phosphate = D-ribulose 5-phosphate
- RpiB, Ribose 5-phosphate isomerase B (COG0698; EC 5.3.1.6): GM418_RS11355 (WP_158866124.1, 149 aa)
  aldehydo-D-ribose 5-phosphate = D-ribulose 5-phosphate
- TktA, Transketolase (COG0021; EC 2.2.1.1): GM418_RS04680 (WP_158863646.1, 676 aa)
  D-sedoheptulose 7-phosphate + D-glyceraldehyde 3-phosphate = aldehydo-D-ribose 5-phosphate + D-xylulose 5-phosphate
- TalB, Transaldolase (COG0176; EC 2.2.1.2): GM418_RS18400 (WP_158868710.1, 407 aa)
  D-sedoheptulose 7-phosphate + D-glyceraldehyde 3-phosphate = D-erythrose 4-phosphate + beta-D-fructose 6-phosphate
